Alcoholism - Marmota marmota marmota (Alpine marmot)
KEGG pathway mmma05034
Organism: Marmota marmota marmota (Alpine marmot) (Eukaryotes > Animals > Mammals > Rodents)
Genes are placed on KEGG's reference pathway by orthology. The organism may not use every step.
Class: Human Diseases > Substance dependence

## Interactions and regulation (reference wiring, genes placed by orthology)
Ethanol inhibits Grin1 group (Grin1, Grin2a, Grin2b, Grin2c, Grin2d, Grin3b, 125610679 [GRIN3A]).
Hdac1 group (Hdac1, Hdac2, Hdac3, Hdac4, Hdac5, Hdac6, Hdac7, Hdac9, Hdac10, 107150114 [HDAC11]) binds 107149354 [H2B] group (107149354 [H2B], 107149355 [H2B], 107149356 [H2B], 107156861 [H2B]).
Hat1/107159954 [HAT1] binds the complex of 107156863 [H4]/125615615 [H4] + 107149347 [H3]/107157771 [H3]/125620284 [H3].
Dopamine activates Drd2 and Drd1.
Drd2 activates Gnai2 group (Gnai2, Gnai1, Gnai3, Gnao1, Gnb1, Gnb2, Gnb3, Gnb4, Gnb5, Gng2, Gng3, Gng4, Gng5, Gng7, Gng8, Gng14, Gng12, Gng13, Gngt2, 107143532 [GNG5], 107141225 [GNG10], 107144757 [GNG10], 107149406 [GNG10], 107151942 [GNG10], 107134493 [GNGT1]).
Gnai2 group activates Adcy5.
Adcy5 activates 3',5'-Cyclic AMP.
3',5'-Cyclic AMP activates Prkaca/Prkacb/107135580 [PKA].
Prkaca/Prkacb/107135580 [PKA] activates Creb1 group (Creb1, Atf2, Atf4, Creb3l1, Creb3, Creb3l2, Creb3l4, Creb5, Atf6b) by phosphorylation.
Creb1 group induces expression of Crh, Npy and Bdnf.
Bdnf activates Ntrk2.
Drd1 activates Gnas/107137583 [GNAS].
Gnas/107137583 [GNAS] activates Adcy5.
Ethanol inhibits Slc29a1/Slc29a3/Slc29a2.
Adenosine activates Adora2a/Adora2b.
Adora2a/Adora2b activates Gnas/107137583 [GNAS].
Sos1/Sos2 activates Hras/Kras/Nras.
Hras/Kras/Nras activates Araf/Braf/Raf1.
Araf/Braf/Raf1 activates Map2k1 by phosphorylation.
Map2k1 activates Mapk3/Mapk1 by phosphorylation.
Mapk3/Mapk1 indirectly induces expression of Pdyn.
Calm2 group (Calm2, Calml4, Calm1, Calm3, Calml6, 107150315 [CALM], 107150317 [CALM], 107153315 [CALM]) activates Camkk1/Camkk2 and Hras/Kras/Nras.
Mapk3/Mapk1 indirectly activates Creb1 group.
Creb1 group induces expression of Fosb.
Camkk1/Camkk2 activates Camk4.
Camk4 activates Creb1 group by phosphorylation.
Pkia inhibits Prkaca/Prkacb/107135580 [PKA].
Prkaca/Prkacb/107135580 [PKA] activates Ppp1r1b and Grin1 group by phosphorylation.
Ppp1r1b inhibits Ppp1cb group (Ppp1cb, Ppp1cc, Ppp1ca, 107149865 [PPP1C]).
Ppp1cb group inhibits Grin1 group by dephosphorylation.

## Genes
Maoa (107144205): amine oxidase [flavin-containing] A [K00274; EC 1.4.3.4]
107144315: amine oxidase [flavin-containing] B [K00274; EC 1.4.3.4]
Th (107156899): tyrosine 3-monooxygenase [K00501; EC 1.14.16.2]
Camkk1 (107159361): calcium/calmodulin-dependent protein kinase kinase 1 [K00908; EC 2.7.11.17]
Ddc (107146254): aromatic-L-amino-acid decarboxylase isoform X1 [K01593; EC 4.1.1.28, 4.1.1.105]
Calm2 (107137302): calmodulin-2 isoform X1 [K02183]
Calml4 (107137985): LOW QUALITY PROTEIN: calmodulin-like protein 4 [K02183]
Calm1 (107149860): calmodulin-1 [K02183]
107150315: calmodulin-like [K02183]
107150317: calmodulin-like protein 3 [K02183]
Calm3 (107151326): calmodulin-3 [K02183]
107153315: calmodulin-like [K02183]
Calml6 (107155450): calmodulin-like protein 6 [K02183]
Hras (107157108): GTPase HRas isoform X1 [K02833]
Sos1 (107137015): son of sevenless homolog 1 [K03099]
Sos2 (107143517): son of sevenless homolog 2 [K03099]
Drd1 (107148153): dopamine receptor D1 [K04144]
Drd2 (107145992): dopamine receptor D2 [K04145]
Adora2a (107154648): adenosine receptor A2a [K04266]
Adora2b (107160170): adenosine receptor A2b [K04267]
107135580: cAMP-dependent protein kinase catalytic subunit beta [K04345; EC 2.7.11.11]
Prkaca (107144974): cAMP-dependent protein kinase catalytic subunit alpha [K04345; EC 2.7.11.11]
Prkacb (107158295): cAMP-dependent protein kinase catalytic subunit beta isoform X1 [K04345; EC 2.7.11.11]
Gng14 (107145232): putative guanine nucleotide-binding protein G(I)/G(S)/G(O) subunit gamma-14 [K04347]
Gng12 (107146407): guanine nucleotide-binding protein G(I)/G(S)/G(O) subunit gamma-12 [K04347]
Bdnf (107134338): brain-derived neurotrophic factor isoform X1 [K04355]
Ntrk2 (107159490): BDNF/NT-3 growth factors receptor isoform X2 [K04360; EC 2.7.10.1]
Grb2 (107157785): growth factor receptor-bound protein 2 [K04364]
Braf (107149118): serine/threonine-protein kinase B-raf isoform X7 [K04365; EC 2.7.11.1]
Raf1 (107150090): RAF proto-oncogene serine/threonine-protein kinase isoform X2 [K04366; EC 2.7.11.1]
Map2k1 (107138000): dual specificity mitogen-activated protein kinase kinase 1 isoform X1 [K04368; EC 2.7.12.2]
Mapk3 (107146562): mitogen-activated protein kinase 3 [K04371; EC 2.7.11.24]
Mapk1 (107154676): mitogen-activated protein kinase 1 [K04371; EC 2.7.11.24]
Atf4 (107155865): cyclic AMP-dependent transcription factor ATF-4 [K04374]
Atf2 (107136939): LOW QUALITY PROTEIN: cyclic AMP-dependent transcription factor ATF-2 [K04450]
Gnao1 (107144675): guanine nucleotide-binding protein G(o) subunit alpha [K04534]
Gnb1 (107155582): guanine nucleotide-binding protein G(I)/G(S)/G(T) subunit beta-1 [K04536]
Gnb2 (107147087): guanine nucleotide-binding protein G(I)/G(S)/G(T) subunit beta-2 [K04537]
Gnb4 (107149461): guanine nucleotide-binding protein subunit beta-4 isoform X1 [K04538]
Gnb5 (107137620): guanine nucleotide-binding protein subunit beta-5 [K04539]
Gng3 (107135927): guanine nucleotide-binding protein G(I)/G(S)/G(O) subunit gamma-3 [K04540]
Gng4 (107157965): guanine nucleotide-binding protein G(I)/G(S)/G(O) subunit gamma-4 [K04541]
107143532: guanine nucleotide-binding protein G(I)/G(S)/G(O) subunit gamma-5-like [K04542]
Gng5 (107158288): guanine nucleotide-binding protein G(I)/G(S)/G(O) subunit gamma-5 [K04542]
Gng7 (107157268): guanine nucleotide-binding protein G(I)/G(S)/G(O) subunit gamma-7 [K04543]
Gng8 (107151728): guanine nucleotide-binding protein G(I)/G(S)/G(O) subunit gamma-8 [K04544]
107141225: guanine nucleotide-binding protein G(I)/G(S)/G(O) subunit gamma-10 [K04545]
107144757: guanine nucleotide-binding protein G(I)/G(S)/G(O) subunit gamma-10-like [K04545]
107149406: guanine nucleotide-binding protein G(I)/G(S)/G(O) subunit gamma-10-like [K04545]
107151942: guanine nucleotide-binding protein G(I)/G(S)/G(O) subunit gamma-10-like [K04545]
Gng13 (107146761): guanine nucleotide-binding protein G(I)/G(S)/G(O) subunit gamma-13 [K04547]
107134493: guanine nucleotide-binding protein G(T) subunit gamma-T1-like [K04548]
Gngt2 (107150476): guanine nucleotide-binding protein G(I)/G(S)/G(O) subunit gamma-T2 [K04549]
Gnai2 (107143459): guanine nucleotide-binding protein G(i) subunit alpha-2 isoform X1 [K04630]
Gnai1 (107144582): LOW QUALITY PROTEIN: guanine nucleotide-binding protein G(i) subunit alpha-1 [K04630]
Gnai3 (107158616): guanine nucleotide-binding protein G(i) subunit alpha-3 [K04630]
Gnas (107137572): neuroendocrine secretory protein 55 [K04632]
107137583: guanine nucleotide-binding protein G(s) subunit alpha [K04632]
Slc6a3 (107146304): sodium-dependent dopamine transporter [K05036]
Grin1 (107159190): glutamate receptor ionotropic, NMDA 1 isoform X1 [K05208]
Grin2a (107146628): glutamate receptor ionotropic, NMDA 2A [K05209]
Grin2b (107152685): glutamate receptor ionotropic, NMDA 2B [K05210]
Grin2c (107157872): glutamate receptor ionotropic, NMDA 2C [K05211]
Grin2d (107151575): glutamate receptor ionotropic, NMDA 2D [K05212]
125610679: glutamate receptor ionotropic, NMDA 3A [K05213]
Grin3b (107157402): glutamate receptor ionotropic, NMDA 3B [K05214]
Npy (107146262): pro-neuropeptide Y [K05232]
Crh (107142343): corticotropin-releasing hormone [K05256]
Camk4 (107150398): calcium/calmodulin-dependent protein kinase type IV isoform X1 [K05869; EC 2.7.11.17]
Creb1 (107138645): cyclic AMP-responsive element-binding protein 1 isoform X2 [K05870]
Hdac1 (107142001): histone deacetylase 1 [K06067; EC 3.5.1.98]
Hdac2 (107154686): histone deacetylase 2 [K06067; EC 3.5.1.98]
Ppp1cb (107137392): serine/threonine-protein phosphatase PP1-beta catalytic subunit [K06269; EC 3.1.3.16]
107149865: serine/threonine-protein phosphatase PP1-beta catalytic subunit [K06269; EC 3.1.3.16]
Ppp1cc (107156435): serine/threonine-protein phosphatase PP1-gamma catalytic subunit [K06269; EC 3.1.3.16]
Ppp1ca (107157002): serine/threonine-protein phosphatase PP1-alpha catalytic subunit [K06269; EC 3.1.3.16]
107146439: SHC-transforming protein 1 [K06279]
Shc1 (107156736): SHC-transforming protein 1 [K06279]
Camkk2 (107156420): calcium/calmodulin-dependent protein kinase kinase 2 isoform X1 [K07359; EC 2.7.11.17]
Gnb3 (107154943): guanine nucleotide-binding protein G(I)/G(S)/G(T) subunit beta-3 isoform X1 [K07825]
Gng2 (107143498): guanine nucleotide-binding protein G(I)/G(S)/G(O) subunit gamma-2 [K07826]
Kras (107152729): GTPase KRas isoform X1 [K07827]
Nras (107156178): GTPase NRas [K07828]
Adcy5 (107143106): adenylate cyclase type 5 [K08045; EC 4.6.1.1]
Slc18a2 (107152812): synaptic vesicular amine transporter [K08155]
Slc18a1 (107153853): chromaffin granule amine transporter isoform X1 [K08155]
Araf (107144326): serine/threonine-protein kinase A-Raf isoform X1 [K08845; EC 2.7.11.1]
Fosb (107151348): protein FosB [K09029]
Creb5 (107146134): cyclic AMP-responsive element-binding protein 5 isoform X2 [K09047]
Creb3l1 (107135791): cyclic AMP-responsive element-binding protein 3-like protein 1 isoform X3 [K09048]
Creb3 (107147808): cyclic AMP-responsive element-binding protein 3 [K09048]
Creb3l2 (107149021): cyclic AMP-responsive element-binding protein 3-like protein 2 [K09048]
Creb3l4 (107156760): cyclic AMP-responsive element-binding protein 3-like protein 4 isoform X1 [K09048]
Atf6b (107143753): cyclic AMP-dependent transcription factor ATF-6 beta isoform X1 [K09049]
107149354: histone H2B type 1-K [K11252]
107149355: histone H2B type 1-C/E/F/G/I [K11252]
107149356: histone H2B type 1-C/E/F/G/I [K11252]
107156861: histone H2B type 2-E isoform X1 [K11252]
107149347: histone H3 [K11253]
107157771: histone H3.3A [K11253]
125620284: histone H3 [K11253]
107156863: histone H4 [K11254]
125615615: histone H4 [K11254]
Hat1 (107136923): histone acetyltransferase type B catalytic subunit isoform X1 [K11303; EC 2.3.1.48]
107159954: LOW QUALITY PROTEIN: histone acetyltransferase type B catalytic subunit-like [K11303; EC 2.3.1.48]
Hdac3 (107142117): histone deacetylase 3 [K11404; EC 3.5.1.98]
Hdac4 (107138435): histone deacetylase 4 isoform X1 [K11406; EC 3.5.1.98]
Hdac5 (107150525): histone deacetylase 5 isoform X1 [K11406; EC 3.5.1.98]
Hdac6 (107159831): histone deacetylase 6 isoform X1 [K11407; EC 3.5.1.98]
Hdac7 (107148574): histone deacetylase 7 isoform X7 [K11408; EC 3.5.1.98]
Hdac9 (107152628): histone deacetylase 9 isoform X1 [K11409; EC 3.5.1.98]
107150114: histone deacetylase 11 isoform X1 [K11418; EC 3.5.1.98]
Slc29a1 (107143646): equilibrative nucleoside transporter 1 [K15014]
Slc29a3 (107154807): equilibrative nucleoside transporter 3 [K15014]
Slc29a2 (107156972): equilibrative nucleoside transporter 2 isoform X1 [K15014]
Ppp1r1b (107160041): protein phosphatase 1 regulatory subunit 1B [K15494]
Pdyn (107159414): proenkephalin-B [K15840]
Pkia (107142460): cAMP-dependent protein kinase inhibitor alpha [K15985]
Shc2 (107157391): SHC-transforming protein 2 [K17447]
Shc3 (107157649): SHC-transforming protein 3 [K17448]
Shc4 (107138120): SHC-transforming protein 4 [K17449]
Hdac10 (107160245): polyamine deacetylase HDAC10 [K18671; EC 3.5.1.98]
